# Secondary bile acid biosynthesis - Falsirhodobacter algicola
KEGG pathway fap00121
Organism: Falsirhodobacter algicola (Prokaryotes > Bacteria > Alphaproteobacteria > Falsirhodobacter)
Genes are placed on KEGG's reference pathway by orthology. The organism may not use every step.
Only part of this genome's gene assignments is listed here.
Class: Metabolism > Lipid metabolism

[Genes]
GR316_00300: SDR family oxidoreductase [K00076; EC 1.1.1.159]
